Cobalamine/B12 biosynthesis in Candidatus Giovannonibacteria bacterium

Genome GCA_016432405.1 (Other_Bacteria); 1 of 24 orthologous groups present.

- PduO, Cob(II)alamin adenosyltransferase (COG2096; EC 2.5.1.17): HYW15_00870 (QQG42758.1, 174 aa)
  (1) 2 cob(II)alamin + reduced [electron-transfer flavoprotein] + 2 ATP = 2 adenosylcob(III)alamin + 2 triphosphate + oxidized [electron-transfer flavoprotein] + 3 H(+). (2) 2 cob(II)yrinate a,c diamide + reduced [electron-transfer flavoprotein] + 2 ATP = 2 adenosylcob(III)yrinate a,c-diamide + 2 triphosphate + oxidized [electron-transfer flavoprotein] + 3 H(+)
Not found in this genome: CysG (COG0007), CobF (COG2243), CobJ (COG1010), CobM (COG2875), CobK (COG2099), CobL (COG2241), CobL (COG2242), CobH (COG2082), CobB (COG1797), CobN (COG1429), CobT2 (COG4547), BtuR (COG2109), CobQ (COG1492), CbiB (COG1270), CobY (COG2266), CobU (COG2087), CobS (COG0368), CbiK (COG4822), SirB (COG2138), CbiG (COG2073), CbiD (COG1903), CobT (COG2038), CbiZ (COG1865)
